Pathway: Chlorocyclohexane and chlorobenzene degradation - Erythrobacter aureus
KEGG pathway err00361
Organism: Erythrobacter aureus (Prokaryotes > Bacteria > Alphaproteobacteria > Erythrobacter)
Projected from a reference pathway through KEGG orthologs, so not all of it need apply to this organism.
Only part of this genome's gene assignments is listed here.
Class: Metabolism > Xenobiotics biodegradation and metabolism

Reactions:
  1,3,4,6-Tetrachloro-1,4-cyclohexadiene => 2,4,5-Trichloro-2,5-cyclohexadiene-1-ol. 1,3,4,6-Tetrachloro-1,4-cyclohexadiene + H2O <=> 2,4,5-Trichloro-2,5-cyclohexadiene-1-ol + Hydrochloric acid (R05369, EC 3.8.1.5). Catalysed by haloalkane dehalogenase: DVR09_10075.
  2,4,5-Trichloro-2,5-cyclohexadiene-1-ol => 2,5-Dichloro-2,5-cyclohexadiene-1,4-diol. 2,4,5-Trichloro-2,5-cyclohexadiene-1-ol + H2O <=> 2,5-Dichloro-2,5-cyclohexadiene-1,4-diol + Hydrochloric acid (R05370, EC 3.8.1.5). Catalysed by haloalkane dehalogenase: DVR09_10075.
  2,5-Dichloro-carboxymethylenebut-2-en-4-olide => 2,5-Dichloro-4-oxohex-2-enedioate. 2,5-Dichloro-carboxymethylenebut-2-en-4-olide + H2O <=> 2,5-Dichloro-4-oxohex-2-enedioate (R06835, EC 3.1.1.45). Catalysed by carboxymethylenebutenolidase: DVR09_02720.
  Chloroacetic acid => Glycolate. Chloroacetic acid + H2O <=> Glycolate + Hydrochloric acid (R05287, EC 3.8.1.2). Catalysed by 2-haloacid dehalogenase: DVR09_00150.
  cis-2-Chloro-4-carboxymethylenebut-2-en-1,4-olide => 2-Chloromaleylacetate. cis-2-Chloro-4-carboxymethylenebut-2-en-1,4-olide + H2O <=> 2-Chloromaleylacetate (R05511, EC 3.1.1.45). Catalysed by carboxymethylenebutenolidase: DVR09_02720.
  trans-4-Carboxymethylenebut-2-en-4-olide => 2-Maleylacetate. trans-4-Carboxymethylenebut-2-en-4-olide + H2O <=> 2-Maleylacetate (R06838, EC 3.1.1.45). Catalysed by carboxymethylenebutenolidase: DVR09_02720.
  cis-4-Carboxymethylenebut-2-en-4-olide => 2-Maleylacetate. cis-4-Carboxymethylenebut-2-en-4-olide + H2O <=> 2-Maleylacetate (R03893, EC 3.1.1.45). Catalysed by carboxymethylenebutenolidase: DVR09_02720.
  Protoanemonin => cis-Acetylacrylate. Protoanemonin + H2O <=> cis-Acetylacrylate (R05510, EC 3.1.1.45). Catalysed by carboxymethylenebutenolidase: DVR09_02720.
  beta-1,2,3,4,5,6-Hexachlorocyclohexane => beta-2,3,4,5,6-Pentachlorocyclohexanol. beta-1,2,3,4,5,6-Hexachlorocyclohexane + H2O <=> beta-2,3,4,5,6-Pentachlorocyclohexanol + Hydrochloric acid (R07669, EC 3.8.1.5). Catalysed by haloalkane dehalogenase: DVR09_10075.
  beta-2,3,4,5,6-Pentachlorocyclohexanol => beta-2,3,5,6-Tetrachloro-1,4-cyclohexanediol. beta-2,3,4,5,6-Pentachlorocyclohexanol + H2O <=> beta-2,3,5,6-Tetrachloro-1,4-cyclohexanediol + Hydrochloric acid (R07670, EC 3.8.1.5). Catalysed by haloalkane dehalogenase: DVR09_10075.
  2,3,5-Trichlorodienelactone => 2,3,5-Trichloromaleylacetate. 2,3,5-Trichlorodienelactone + H2O <=> 2,3,5-Trichloromaleylacetate (R09136, EC 3.1.1.45). Catalysed by carboxymethylenebutenolidase: DVR09_02720.
